Clusters of the STRING functional association network
Organism: Dictyostelium purpureum
Each line gives the genes, then the name.

F0Z6L5_DICPU, F0Z6Q0_DICPU, F0Z7D0_DICPU, F0Z7J9_DICPU, F0Z7P6_DICPU, F0Z7S6_DICPU, F0Z841_DICPU, F0Z896_DICPU, ABCB5, F0Z8Z3_DICPU, F0ZA38_DICPU, F0ZAL3_DICPU, F0ZAV9_DICPU, F0ZB08_DICPU, F0ZB18_DICPU, F0ZBH0_DICPU, F0ZCI4_DICPU, F0ZCQ2_DICPU, F0ZEC6_DICPU, F0ZES6_DICPU, F0ZES7_DICPU, F0ZF45_DICPU, F0ZG51_DICPU, F0ZGG2_DICPU, F0ZGS8_DICPU, F0ZH12_DICPU, F0ZJR4_DICPU, F0ZKE6_DICPU, F0ZKT4_DICPU, F0ZN13_DICPU, F0ZPC7_DICPU, F0ZPT5_DICPU, F0ZQN0_DICPU, F0ZRD3_DICPU, F0ZRW1_DICPU, F0ZS98_DICPU, F0ZSV6_DICPU, F0ZX16_DICPU, F0ZX77_DICPU, F0ZYZ9_DICPU, F1A0D2_DICPU, F1A1M4_DICPU, F1A1V4_DICPU, F1A3K8_DICPU, F1A595_DICPU -> Mixed, incl. Iron-sulfur cluster assembly, and Heme biosynthetic process
F0Z6L5_DICPU, F0Z6Q0_DICPU, F0Z7J9_DICPU, F0Z7P6_DICPU, F0Z7S6_DICPU, F0Z841_DICPU, F0Z896_DICPU, ABCB5, F0Z8Z3_DICPU, F0ZAV9_DICPU, F0ZB08_DICPU, F0ZB18_DICPU, F0ZBH0_DICPU, F0ZCI4_DICPU, F0ZCQ2_DICPU, F0ZEC6_DICPU, F0ZF45_DICPU, F0ZGG2_DICPU, F0ZH12_DICPU, F0ZJR4_DICPU, F0ZKE6_DICPU, F0ZKT4_DICPU, F0ZN13_DICPU, F0ZPC7_DICPU, F0ZQN0_DICPU, F0ZRW1_DICPU, F0ZSV6_DICPU, F0ZX16_DICPU, F0ZYZ9_DICPU, F1A1V4_DICPU, F1A3K8_DICPU -> Iron-sulfur cluster assembly, and BolA protein
F0Z7J9_DICPU, F0Z7S6_DICPU, F0Z841_DICPU, F0Z8Z3_DICPU, F0ZBH0_DICPU, F0ZCQ2_DICPU, F0ZH12_DICPU, F0ZJR4_DICPU, F0ZKE6_DICPU, F0ZKT4_DICPU, F0ZN13_DICPU, F0ZPC7_DICPU, F0ZQN0_DICPU, F0ZRW1_DICPU, F0ZX16_DICPU, F0ZYZ9_DICPU, F1A1V4_DICPU, F1A3K8_DICPU -> Mitochondrial iron-sulfur cluster biogenesis, and BolA protein
F0Z7S6_DICPU, F0Z8Z3_DICPU, F0ZCQ2_DICPU, F0ZKE6_DICPU, F0ZKT4_DICPU, F0ZQN0_DICPU, F0ZRW1_DICPU, F0ZX16_DICPU, F0ZYZ9_DICPU, F1A1V4_DICPU -> Mitochondrial iron-sulfur cluster biogenesis
F0Z8Z3_DICPU, F0ZKT4_DICPU, F0ZQN0_DICPU, F0ZX16_DICPU, F1A1V4_DICPU -> [2Fe-2S] cluster assembly, and Iron incorporation into metallo-sulfur cluster
F0Z7J9_DICPU, F0Z841_DICPU, F0ZBH0_DICPU, F0ZJR4_DICPU, F0ZN13_DICPU, F0ZPC7_DICPU -> BolA protein, and Glutaredoxin
F0Z6Q0_DICPU, F0Z7P6_DICPU, F0Z896_DICPU, ABCB5, F0ZB08_DICPU, F0ZCI4_DICPU, F0ZEC6_DICPU, F0ZF45_DICPU, F0ZGG2_DICPU, F0ZSV6_DICPU -> CIA complex, and 2Fe-2S
F0Z6Q0_DICPU, F0Z896_DICPU, F0ZB08_DICPU, F0ZCI4_DICPU, F0ZF45_DICPU -> CIA complex
F0ZAL3_DICPU, F0ZES6_DICPU, F0ZES7_DICPU, F0ZGS8_DICPU, F0ZRD3_DICPU, F0ZS98_DICPU, F0ZX77_DICPU -> Protoporphyrinogen IX metabolic process
F0Z7A6_DICPU, F0Z915_DICPU, F0Z982_DICPU, F0ZAP9_DICPU, F0ZAT1_DICPU, F0ZB34_DICPU, F0ZC66_DICPU, F0ZCK5_DICPU, F0ZFE0_DICPU, F0ZFH6_DICPU, F0ZGL6_DICPU, F0ZGM0_DICPU, F0ZGM1_DICPU, F0ZGP0_DICPU, F0ZJ49_DICPU, F0ZMH5_DICPU, F0ZPD9_DICPU, F0ZPU6_DICPU, F0ZT98_DICPU, F0ZTH6_DICPU, F0ZU65_DICPU, F0ZUL1_DICPU, F0ZXI3_DICPU, F0ZZ56_DICPU, F0ZZX8_DICPU, F0ZZY1_DICPU, F1A082_DICPU, F1A0X3_DICPU, F1A1D7_DICPU, F1A272_DICPU, F1A3M9_DICPU, F1A473_DICPU, F1A5V2_DICPU -> Mixed, incl. Cytochrome b5-like heme/steroid binding domain, and Prosthetic group metabolic process
F0Z7A6_DICPU, F0Z915_DICPU, F0Z982_DICPU, F0ZAT1_DICPU, F0ZB34_DICPU, F0ZC66_DICPU, F0ZCK5_DICPU, F0ZFE0_DICPU, F0ZFH6_DICPU, F0ZGL6_DICPU, F0ZGM0_DICPU, F0ZGM1_DICPU, F0ZGP0_DICPU, F0ZJ49_DICPU, F0ZPD9_DICPU, F0ZPU6_DICPU, F0ZT98_DICPU, F0ZU65_DICPU, F0ZUL1_DICPU, F0ZXI3_DICPU, F0ZZX8_DICPU, F0ZZY1_DICPU, F1A082_DICPU, F1A0X3_DICPU, F1A272_DICPU, F1A3M9_DICPU, F1A473_DICPU, F1A5V2_DICPU -> Mixed, incl. Prosthetic group metabolic process, and Cytochrome b5-like heme/steroid binding domain
F0Z7A6_DICPU, F0Z982_DICPU, F0ZAT1_DICPU, F0ZB34_DICPU, F0ZCK5_DICPU, F0ZFE0_DICPU, F0ZFH6_DICPU, F0ZGP0_DICPU, F0ZPD9_DICPU, F0ZPU6_DICPU, F0ZT98_DICPU, F0ZZX8_DICPU, F0ZZY1_DICPU, F1A082_DICPU, F1A0X3_DICPU, F1A272_DICPU, F1A3M9_DICPU, F1A473_DICPU -> Cytochrome b5-like heme/steroid binding domain, and Molybdenum ion binding
F0ZAT1_DICPU, F0ZCK5_DICPU, F0ZFE0_DICPU, F0ZPD9_DICPU, F0ZT98_DICPU, F0ZZY1_DICPU, F1A082_DICPU, F1A272_DICPU, F1A3M9_DICPU, F1A473_DICPU -> Nitric oxide metabolic process, and Cytochrome b5, heme-binding site
F0ZCK5_DICPU, F0ZPD9_DICPU, F0ZT98_DICPU, F1A3M9_DICPU, F1A473_DICPU -> Nitric oxide metabolic process, and NADH:cytochrome b5 reductase-like
F0Z7A6_DICPU, F0Z982_DICPU, F0ZB34_DICPU, F0ZGP0_DICPU, F0ZPU6_DICPU -> Sulfur metabolism
F0ZC66_DICPU, F0ZGL6_DICPU, F0ZGM0_DICPU, F0ZGM1_DICPU, F0ZJ49_DICPU, F0ZU65_DICPU -> Molybdopterin synthase complex, and Molybdenum
F0ZAP9_DICPU, F0ZMH5_DICPU, F0ZTH6_DICPU, F0ZZ56_DICPU, F1A1D7_DICPU -> NOSIP mediated eNOS trafficking, and Oxidoreductase activity, acting on metal ions, NAD or NADP as acceptor
F0Z9M5_DICPU, F0Z9X6_DICPU, F0ZKJ5_DICPU, F0ZZ10_DICPU, F1A508_DICPU -> Mixed, incl. Alpha-N-methyltransferase NTM1, and ICP0-binding domain of Ubiquitin-specific protease 7
F0Z6N7_DICPU, F0Z7H8_DICPU, F0Z8D4_DICPU, F0Z8L6_DICPU, F0Z8R4_DICPU, F0Z991_DICPU, F0ZAQ7_DICPU, F0ZAX2_DICPU, F0ZBB7_DICPU, F0ZBH4_DICPU, F0ZBS3_DICPU, F0ZBY3_DICPU, F0ZDB9_DICPU, F0ZDQ3_DICPU, F0ZDW4_DICPU, F0ZDZ4_DICPU, F0ZEJ8_DICPU, F0ZET3_DICPU, F0ZF86_DICPU, F0ZF87_DICPU, F0ZHG6_DICPU, F0ZHT6_DICPU, F0ZJB5_DICPU, F0ZJB6_DICPU, F0ZJC4_DICPU, F0ZK17_DICPU, F0ZKE3_DICPU, F0ZKM7_DICPU, F0ZKT0_DICPU, F0ZL47_DICPU, F0ZLS2_DICPU, F0ZLZ4_DICPU, F0ZMK9_DICPU, F0ZPZ1_DICPU, F0ZPZ2_DICPU, F0ZQN7_DICPU, F0ZRS5_DICPU, F0ZT17_DICPU, F0ZT97_DICPU, F0ZTX9_DICPU, F0ZTZ5_DICPU, F0ZU21_DICPU, F0ZVG1_DICPU, F0ZXY4_DICPU, F0ZXZ8_DICPU, F0ZXZ9_DICPU, F0ZZ93_DICPU, F0ZZA3_DICPU, F1A160_DICPU, F1A197_DICPU, F1A1N9_DICPU, F1A1R5_DICPU, F1A2Q8_DICPU, F1A389_DICPU, F1A449_DICPU, F1A4T5_DICPU, F1A4X6_DICPU, F1A599_DICPU, F1A6C4_DICPU -> Respiratory electron transport, and NmrA-like domain
F0Z6N7_DICPU, F0Z7H8_DICPU, F0Z8L6_DICPU, F0Z8R4_DICPU, F0Z991_DICPU, F0ZAQ7_DICPU, F0ZAX2_DICPU, F0ZBB7_DICPU, F0ZBH4_DICPU, F0ZBS3_DICPU, F0ZBY3_DICPU, F0ZDB9_DICPU, F0ZDQ3_DICPU, F0ZDW4_DICPU, F0ZDZ4_DICPU, F0ZEJ8_DICPU, F0ZET3_DICPU, F0ZF86_DICPU, F0ZF87_DICPU, F0ZHG6_DICPU, F0ZHT6_DICPU, F0ZJB5_DICPU, F0ZJB6_DICPU, F0ZJC4_DICPU, F0ZKE3_DICPU, F0ZKM7_DICPU, F0ZKT0_DICPU, F0ZL47_DICPU, F0ZLS2_DICPU, F0ZMK9_DICPU, F0ZPZ1_DICPU, F0ZPZ2_DICPU, F0ZQN7_DICPU, F0ZRS5_DICPU, F0ZT17_DICPU, F0ZT97_DICPU, F0ZTX9_DICPU, F0ZTZ5_DICPU, F0ZU21_DICPU, F0ZVG1_DICPU, F0ZXY4_DICPU, F0ZXZ9_DICPU, F0ZZA3_DICPU, F1A160_DICPU, F1A197_DICPU, F1A1N9_DICPU, F1A1R5_DICPU, F1A2Q8_DICPU, F1A389_DICPU, F1A449_DICPU, F1A4T5_DICPU, F1A4X6_DICPU, F1A599_DICPU, F1A6C4_DICPU -> Respiratory electron transport, and NmrA-like domain
F0Z6N7_DICPU, F0Z7H8_DICPU, F0Z8L6_DICPU, F0Z8R4_DICPU, F0Z991_DICPU, F0ZAQ7_DICPU, F0ZAX2_DICPU, F0ZBB7_DICPU, F0ZBH4_DICPU, F0ZBY3_DICPU, F0ZDB9_DICPU, F0ZDQ3_DICPU, F0ZDW4_DICPU, F0ZEJ8_DICPU, F0ZET3_DICPU, F0ZF86_DICPU, F0ZF87_DICPU, F0ZHG6_DICPU, F0ZHT6_DICPU, F0ZJB5_DICPU, F0ZJB6_DICPU, F0ZJC4_DICPU, F0ZKE3_DICPU, F0ZKM7_DICPU, F0ZKT0_DICPU, F0ZL47_DICPU, F0ZMK9_DICPU, F0ZPZ1_DICPU, F0ZPZ2_DICPU, F0ZQN7_DICPU, F0ZRS5_DICPU, F0ZT17_DICPU, F0ZT97_DICPU, F0ZTX9_DICPU, F0ZU21_DICPU, F0ZVG1_DICPU, F0ZXY4_DICPU, F0ZXZ9_DICPU, F0ZZA3_DICPU, F1A160_DICPU, F1A197_DICPU, F1A1N9_DICPU, F1A1R5_DICPU, F1A2Q8_DICPU, F1A449_DICPU, F1A4T5_DICPU, F1A4X6_DICPU, F1A599_DICPU -> Respiratory electron transport, and NmrA-like domain
F0Z6N7_DICPU, F0Z7H8_DICPU, F0Z8R4_DICPU, F0Z991_DICPU, F0ZAQ7_DICPU, F0ZAX2_DICPU, F0ZBB7_DICPU, F0ZBH4_DICPU, F0ZDB9_DICPU, F0ZDQ3_DICPU, F0ZDW4_DICPU, F0ZEJ8_DICPU, F0ZET3_DICPU, F0ZF86_DICPU, F0ZF87_DICPU, F0ZHT6_DICPU, F0ZJB5_DICPU, F0ZJB6_DICPU, F0ZJC4_DICPU, F0ZKM7_DICPU, F0ZKT0_DICPU, F0ZL47_DICPU, F0ZMK9_DICPU, F0ZPZ1_DICPU, F0ZPZ2_DICPU, F0ZQN7_DICPU, F0ZRS5_DICPU, F0ZT17_DICPU, F0ZTX9_DICPU, F0ZU21_DICPU, F0ZVG1_DICPU, F0ZXZ9_DICPU, F1A160_DICPU, F1A197_DICPU, F1A1N9_DICPU, F1A1R5_DICPU, F1A2Q8_DICPU, F1A4T5_DICPU, F1A4X6_DICPU -> Mitochondrial respirasome, and NmrA-like domain
F0Z6N7_DICPU, F0Z7H8_DICPU, F0Z8R4_DICPU, F0Z991_DICPU, F0ZAQ7_DICPU, F0ZAX2_DICPU, F0ZBB7_DICPU, F0ZBH4_DICPU, F0ZDB9_DICPU, F0ZDQ3_DICPU, F0ZEJ8_DICPU, F0ZET3_DICPU, F0ZF86_DICPU, F0ZHT6_DICPU, F0ZJC4_DICPU, F0ZKM7_DICPU, F0ZKT0_DICPU, F0ZL47_DICPU, F0ZMK9_DICPU, F0ZPZ1_DICPU, F0ZPZ2_DICPU, F0ZQN7_DICPU, F0ZRS5_DICPU, F0ZT17_DICPU, F0ZU21_DICPU, F0ZVG1_DICPU, F0ZXZ9_DICPU, F1A160_DICPU, F1A197_DICPU, F1A1N9_DICPU, F1A1R5_DICPU, F1A2Q8_DICPU, F1A4T5_DICPU, F1A4X6_DICPU -> Mitochondrial respirasome, and NmrA-like domain
F0Z6N7_DICPU, F0Z7H8_DICPU, F0Z8R4_DICPU, F0Z991_DICPU, F0ZAQ7_DICPU, F0ZAX2_DICPU, F0ZBB7_DICPU, F0ZBH4_DICPU, F0ZDB9_DICPU, F0ZDQ3_DICPU, F0ZET3_DICPU, F0ZHT6_DICPU, F0ZJC4_DICPU, F0ZKM7_DICPU, F0ZKT0_DICPU, F0ZL47_DICPU, F0ZQN7_DICPU, F0ZRS5_DICPU, F0ZT17_DICPU, F0ZU21_DICPU, F0ZVG1_DICPU, F0ZXZ9_DICPU, F1A160_DICPU, F1A197_DICPU, F1A1N9_DICPU, F1A1R5_DICPU, F1A2Q8_DICPU, F1A4T5_DICPU, F1A4X6_DICPU -> Mitochondrial respirasome, and Protein processing involved in protein targeting to mitochondrion
F0Z7H8_DICPU, F0Z8R4_DICPU, F0ZAQ7_DICPU, F0ZAX2_DICPU, F0ZDB9_DICPU, F0ZDQ3_DICPU, F0ZET3_DICPU, F0ZHT6_DICPU, F0ZKM7_DICPU, F0ZKT0_DICPU, F0ZL47_DICPU, F0ZQN7_DICPU, F0ZRS5_DICPU, F0ZT17_DICPU, F0ZU21_DICPU, F0ZVG1_DICPU, F0ZXZ9_DICPU, F1A160_DICPU, F1A197_DICPU, F1A1N9_DICPU, F1A1R5_DICPU, F1A2Q8_DICPU, F1A4T5_DICPU, F1A4X6_DICPU -> Mitochondrial respirasome
F0Z7H8_DICPU, F0Z8R4_DICPU, F0ZDB9_DICPU, F0ZDQ3_DICPU, F0ZET3_DICPU, F0ZHT6_DICPU, F0ZKM7_DICPU, F0ZKT0_DICPU, F0ZL47_DICPU, F0ZQN7_DICPU, F0ZRS5_DICPU, F0ZT17_DICPU, F0ZU21_DICPU, F0ZVG1_DICPU, F0ZXZ9_DICPU, F1A197_DICPU, F1A1N9_DICPU, F1A1R5_DICPU, F1A4T5_DICPU -> Oxidoreduction-driven active transmembrane transporter activity, and Mitochondrial respirasome
F0Z7H8_DICPU, F0Z8R4_DICPU, F0ZDQ3_DICPU, F0ZKT0_DICPU, F0ZL47_DICPU, F0ZRS5_DICPU, F0ZT17_DICPU, F0ZU21_DICPU, F0ZVG1_DICPU, F1A197_DICPU, F1A1N9_DICPU -> NADH dehydrogenase (quinone) activity, and Respiratory chain
F0ZET3_DICPU, F0ZKM7_DICPU, F0ZQN7_DICPU, F0ZXZ9_DICPU, F1A4T5_DICPU -> Ubiquinol-cytochrome-c reductase activity, and Mitochondrial respiratory chain complex IV
F0Z8L6_DICPU, F0ZHG6_DICPU, F0ZT97_DICPU, F0ZZA3_DICPU, F1A449_DICPU -> Heme a metabolic process, and Cytochrome oxidase c subunit VIb
F0ZBS3_DICPU, F0ZDZ4_DICPU, F0ZLS2_DICPU, F0ZTZ5_DICPU, F1A389_DICPU, F1A6C4_DICPU -> NADH dehydrogenase complex assembly
F0Z8N5_DICPU, F0ZNG0_DICPU, F0ZR17_DICPU, F0ZSS6_DICPU, F0ZXR3_DICPU -> NADH dehydrogenase complex
F0Z6N1_DICPU, F0Z8E9_DICPU, F0Z8F0_DICPU, F0ZDV7_DICPU, F0ZDX5_DICPU, F0ZEU7_DICPU, F0ZFJ8_DICPU, F0ZFJ9_DICPU, F0ZFK0_DICPU, F0ZFK1_DICPU, F0ZGY6_DICPU, F0ZMK4_DICPU, F0ZP27_DICPU, F0ZTQ1_DICPU, F0ZY38_DICPU, F1A2E3_DICPU, F1A3N9_DICPU, F1A443_DICPU, F1A4Y4_DICPU -> Alpha/beta hydrolase fold-3, and Protein of unknown function DUF4419
F0Z6N1_DICPU, F0Z8E9_DICPU, F0Z8F0_DICPU, F0ZDV7_DICPU, F0ZDX5_DICPU, F0ZFJ8_DICPU, F0ZFK0_DICPU, F0ZFK1_DICPU, F0ZTQ1_DICPU, F0ZY38_DICPU, F1A2E3_DICPU, F1A3N9_DICPU -> Alpha/beta hydrolase fold-3, and Protein of unknown function DUF4419
F0Z6N1_DICPU, F0Z8E9_DICPU, F0ZDV7_DICPU, F0ZFJ8_DICPU, F0ZTQ1_DICPU, F1A3N9_DICPU -> Alpha/beta hydrolase fold-3, and Protein of unknown function DUF4419
F0ZEU7_DICPU, F0ZGY6_DICPU, F0ZMK4_DICPU, F0ZP27_DICPU, F1A443_DICPU -> Gamma carbonic anhydrase-like, and Flavin monooxygenase FMO
F0Z6B8_DICPU, F0Z7M0_DICPU, F0Z843_DICPU, F0Z8N1_DICPU, F0Z9H4_DICPU, F0Z9Q8_DICPU, F0Z9T9_DICPU, F0ZAQ1_DICPU, F0ZBV4_DICPU, F0ZEP6_DICPU, F0ZEX8_DICPU, F0ZEX9_DICPU, F0ZEY0_DICPU, F0ZF06_DICPU, F0ZFC9_DICPU, F0ZFX7_DICPU, F0ZGB3_DICPU, F0ZGB4_DICPU, F0ZGK2_DICPU, F0ZIT5_DICPU, F0ZIW1_DICPU, F0ZIX5_DICPU, F0ZJ77_DICPU, F0ZJE0_DICPU, F0ZJE7_DICPU, F0ZKT5_DICPU, F0ZKW7_DICPU, F0ZLR7_DICPU, F0ZN32_DICPU, F0ZNG4_DICPU, F0ZNI8_DICPU, ragA, ragC, F0ZR25_DICPU, F0ZRS7_DICPU, F0ZSC7_DICPU, F0ZSI8_DICPU, F0ZSW5_DICPU, F0ZUS8_DICPU, F0ZVD4_DICPU, F0ZVH2_DICPU, F0ZVW0_DICPU, F0ZWF6_DICPU, F0ZY16_DICPU, F0ZYK6_DICPU, F1A0A2_DICPU, F1A172_DICPU, F1A3P6_DICPU, F1A4I4_DICPU, F1A4P8_DICPU, F1A589_DICPU, F1A694_DICPU, F1A6B5_DICPU, F1A6C6_DICPU -> Amino acids regulate mTORC1, and Proton channel activity
F0Z8N1_DICPU, F0Z9Q8_DICPU, F0Z9T9_DICPU, F0ZBV4_DICPU, F0ZEP6_DICPU, F0ZFX7_DICPU, F0ZGB3_DICPU, F0ZGB4_DICPU, F0ZIT5_DICPU, F0ZIW1_DICPU, F0ZIX5_DICPU, F0ZJ77_DICPU, F0ZKT5_DICPU, F0ZLR7_DICPU, F0ZN32_DICPU, ragA, ragC, F0ZRS7_DICPU, F0ZSI8_DICPU, F0ZUS8_DICPU, F0ZVD4_DICPU, F1A0A2_DICPU, F1A172_DICPU, F1A4P8_DICPU, F1A694_DICPU -> Regulation of TOR signaling
F0Z8N1_DICPU, F0Z9Q8_DICPU, F0Z9T9_DICPU, F0ZBV4_DICPU, F0ZEP6_DICPU, F0ZFX7_DICPU, F0ZIX5_DICPU, F0ZKT5_DICPU, F0ZLR7_DICPU, F0ZN32_DICPU, ragA, ragC, F0ZSI8_DICPU, F0ZUS8_DICPU, F1A172_DICPU -> Regulation of TORC1 signaling, and Gtr1/RagA G protein
F0Z9Q8_DICPU, F0Z9T9_DICPU, F0ZBV4_DICPU, F0ZEP6_DICPU, F0ZFX7_DICPU, F0ZLR7_DICPU, F0ZN32_DICPU, ragA, ragC, F0ZUS8_DICPU -> Seh1-associated complex, and Gtr1/RagA G protein
F0Z9Q8_DICPU, F0ZBV4_DICPU, F0ZEP6_DICPU, F0ZFX7_DICPU, F0ZLR7_DICPU -> Seh1-associated complex
